Campylobacter concisus CCONP6O2
===============================

Carbohydrate-active enzymes of this genome, by CAZy family (locus or protein name [GenBank protein]).
Taxonomy ID: 199
Lineage: cellular organisms; Bacteria; Pseudomonadati; Campylobacterota; Epsilonproteobacteria; Campylobacterales; Campylobacteraceae; Campylobacter
Glycoside Hydrolases (GH) in 5 proteins; GlycosylTransferases (GT) in 30 proteins; Polysaccharide Lyases (PL) in 1 proteins; Carbohydrate Esterases (CE) in 1 proteins; Carbohydrate-Binding Modules (CBM) in 1 proteins

GH3
  MTT20_05180 [YDA28554.1]
GH23
  MTT20_02855 [YDA29841.1]
GH23+CBM50+CBM50
  MTT20_02770 [YDA29825.1]
GHnc
  MTT20_02775 [YDA29826.1]
  MTT20_04995 (MltG) [YDA28518.1]
GT2
  MTT20_07485 [YDA28975.1]
  MTT20_01940 [YDA29674.1]
  MTT20_00415 [YDA29394.1]
  MTT20_07250 [YDA28930.1]
  MTT20_00440 [YDA29399.1]
  MTT20_07450 [YDA28968.1]
GT4
  MTT20_02055 [YDA29694.1]
  MTT20_07245 [YDA28929.1]
  MTT20_00405 [YDA29392.1]
  MTT20_00430 [YDA29397.1]
  MTT20_07240 [YDA28928.1]
  MTT20_07235 [YDA28927.1]
  MTT20_00435 [YDA29398.1]
  MTT20_07460 [YDA28970.1]
  MTT20_07480 [YDA28974.1]
  MTT20_07225 (PglA) [YDA28925.1]
GT9
  MTT20_07440 (WaaC) [YDA28966.1]
  MTT20_07455 (RfaQ) [YDA28969.1]
  MTT20_02060 (WaaF) [YDA29695.1]
GT19
  MTT20_07145 (LpxB) [YDA28911.1]
GT25
  MTT20_07255 [YDA28931.1]
GT28
  MTT20_04780 (MurG) [YDA28477.1]
GT30
  MTT20_04450 (WaaA) [YDA30143.1]
GT51
  MTT20_06050 [YDA28705.1]
  MTT20_04830 (PbpC) [YDA28487.1]
GT66
  MTT20_07265 [YDA28933.1]
  MTT20_07230 [YDA28926.1]
GT119
  MTT20_06875 [YDA28857.1]
  MTT20_04785 [YDA28478.1]
GT121
  MTT20_07490 [YDA28976.1]
PL1
  MTT20_01965 (fragment) [YDA29678.1]
CE11
  MTT20_02275 (LpxC) [YDA29736.1]